A KEGG organism pathway
Organism: Amycolatopsis mediterranei S699 (Prokaryotes > Bacteria > Actinomycetota > Amycolatopsis)
The steps and any description are KEGG's general ones. This genome's genes are matched to them by orthology.

Reactions:
  (6Z,9Z,12Z,15Z,18Z,21Z)-Tetracosahexaenoyl-CoA => (2E,6Z,9Z,12Z,15Z,18Z,21Z)-Tetracosaheptaenoyl-CoA. (6Z,9Z,12Z,15Z,18Z,21Z)-Tetracosahexaenoyl-CoA + Oxygen <=> (2E,6Z,9Z,12Z,15Z,18Z,21Z)-Tetracosaheptaenoyl-CoA + Hydrogen peroxide (R07934, EC 1.3.3.6). Catalysed by acyl-CoA oxidase: AMES_7958.
  (6Z,9Z,12Z,15Z,18Z)-Tetracosapentaenoyl-CoA => (2E,6Z,9Z,12Z,15Z,18Z)-Tetracosahexaenoyl-CoA. (6Z,9Z,12Z,15Z,18Z)-Tetracosapentaenoyl-CoA + Oxygen <=> (2E,6Z,9Z,12Z,15Z,18Z)-Tetracosahexaenoyl-CoA + Hydrogen peroxide (R07950, EC 1.3.3.6). Catalysed by acyl-CoA oxidase: AMES_7958.
  Palmitoyl-CoA => Hexadecanoic acid. Palmitoyl-CoA + H2O <=> CoA + Hexadecanoic acid (R01274, EC 3.1.2.20). Catalysed by acyl-CoA thioesterase II: tesB (AMES_3784), tesB (AMES_3799), tesB (AMES_2443).
  Octadecanoyl-[acyl-carrier protein] => Oleoyl-[acyl-carrier protein]. Octadecanoyl-[acyl-carrier protein] + 2 Reduced ferredoxin + Oxygen + 2 H+ <=> Oleoyl-[acyl-carrier protein] + 2 Oxidized ferredoxin + 2 H2O (R03370, EC 1.14.19.2). Catalysed by acyl-[acyl-carrier protein] desaturase: AMES_4069.
  Stearoyl-CoA => Oleoyl-CoA. Stearoyl-CoA + 2 Ferrocytochrome b5 + Oxygen + 2 H+ <=> Oleoyl-CoA + 2 Ferricytochrome b5 + 2 H2O (R02222, EC 1.14.19.1). Catalysed by stearoyl-CoA desaturase (Delta-9 desaturase): desC (AMES_4461), desC (AMES_5513), desC (AMES_2794), desC (AMES_8105).
  Links Stearoyl-CoA and Oleoyl-CoA. Stearoyl-CoA + NADPH + H+ + Oxygen <=> Oleoyl-CoA + NADP+ + 2 H2O (R12048, EC 1.14.19.-). Catalysed by NADPH-dependent stearoyl-CoA 9-desaturase: AMES_2070; stearoyl-CoA 9-desaturase NADPH oxidoreductase: AMES_2071.
  Palmitoyl-CoA => Palmitoleoyl-CoA. Palmitoyl-CoA + 2 Ferrocytochrome b5 + Oxygen + 2 H+ <=> Palmitoleoyl-CoA + 2 Ferricytochrome b5 + 2 H2O (R12173, EC 1.14.19.1). Catalysed by stearoyl-CoA desaturase (Delta-9 desaturase): desC.

Name of this pathway: Biosynthesis of unsaturated fatty acids - Amycolatopsis mediterranei S699
KEGG pathway amm01040
Class: Metabolism > Lipid metabolism
